Organism: Cerasibacillus terrae. Proteins placed by automatic annotation (unreviewed entries).

Sub-pathway: prephenate from chorismate
Step 1 of 1: chorismate mutase (EC 5.4.99.5). Genes: aroH (FHP05_14710, A0A5C8NE27)
  chorismate = prephenate [RHEA:13897]

Pathway: prephenate biosynthesis (metabolic intermediate biosynthesis) in Cerasibacillus terrae.
